L-threonine biosynthesis in Staphylococcus aureus

Class: Amino-acid biosynthesis. Proteins placed by automatic annotation (unreviewed entries).

Sub-pathway: L-threonine from L-aspartate
Step 1 of 5: aspartate kinase (EC 2.7.2.4). Genes: lysC (CNH36_07470, Q9EV36)
  L-aspartate + ATP = 4-phospho-L-aspartate + ADP [RHEA:23776]
Step 2 of 5: aspartate-semialdehyde dehydrogenase (EC 1.2.1.11). Genes: asd (ACR79_02415, Q9EZ13)
  L-aspartate 4-semialdehyde + phosphate + NADP(+) = 4-phospho-L-aspartate + NADPH + H(+) [RHEA:24284]
Step 3 of 5: homoserine dehydrogenase (EC 1.1.1.3). Genes: hom (ACR79_02765, W8UB14)
  L-homoserine + NADP(+) = L-aspartate 4-semialdehyde + NADPH + H(+) [RHEA:15761]
